Rubisco shunt

Organism: Prunus persica
Source: PpersicaCyc enzyme list, placed on PMN pathways by enzyme name (computationally predicted pathway/genome database)

Reactions in order:
1. β-D-fructofuranose 6-phosphate + D-glyceraldehyde 3-phosphate <=> D-erythrose 4-phosphate + D-xylulose 5-phosphate (EC 2.2.1.1; 2TRANSKETO-RXN)
   enzyme: transketolase, encoded by Prupe.2G143600
2. β-D-fructofuranose 6-phosphate + D-erythrose 4-phosphate <=> D-sedoheptulose 7-phosphate + D-glyceraldehyde 3-phosphate (EC 2.2.1.2; TRANSALDOL-RXN)
   enzyme: transaldolase, encoded by Prupe.5G075500, Prupe.1G214200
3. D-sedoheptulose 7-phosphate + D-glyceraldehyde 3-phosphate <=> D-ribose 5-phosphate + D-xylulose 5-phosphate (EC 2.2.1.1; 1TRANSKETO-RXN)
   enzyme: transketolase, encoded by Prupe.2G143600
4. D-ribose 5-phosphate <=> D-ribulose 5-phosphate (EC 5.3.1.6; RIB5PISOM-RXN)
   enzyme: ribose-5-phosphate isomerase, encoded by Prupe.6G339900, Prupe.6G341500, Prupe.4G102900, Prupe.1G322200
5. D-xylulose 5-phosphate <=> D-ribulose 5-phosphate (EC 5.1.3.1; RIBULP3EPIM-RXN)
   enzyme: ribulose-phosphate 3-epimerase, encoded by Prupe.5G197000, Prupe.3G303800
   follows step 3
6. D-ribulose 5-phosphate + ATP => H+ + D-ribulose-1,5-bisphosphate + ADP (EC 2.7.1.19; PHOSPHORIBULOKINASE-RXN)
   enzyme: phosphoribulokinase, encoded by Prupe.5G024600
   follows step 4
7. D-ribulose-1,5-bisphosphate + CO2 + H2O => 2 3-phospho-D-glycerate + 2 H+ (EC 4.1.1.39; RIBULOSE-BISPHOSPHATE-CARBOXYLASE-RXN)
   enzyme: ribulose bisphosphate carboxylase, encoded by Prupe.1G084500, Prupe.1G311400, Prupe.7G029600, Prupe.3G157200, Prupe.4G198400
8. 3-phospho-D-glycerate <=> 2-phospho-D-glycerate (EC 5.4.2.12; 3PGAREARR-RXN)
   enzyme: 2,3-bisphosphoglycerate-independent phosphoglycerate mutase, encoded by Prupe.6G300000, Prupe.3G243300
9. 2-phospho-D-glycerate <=> phosphoenolpyruvate + H2O (EC 4.2.1.11; 2PGADEHYDRAT-RXN)
   enzyme: enolase, encoded by Prupe.2G281900, Prupe.5G212800, Prupe.6G063500, Prupe.7G118700, Prupe.8G211900
   follows step 7
10. H+ + phosphoenolpyruvate + ADP => pyruvate + ATP (EC 2.7.1.40; PEPDEPHOS-RXN)
   enzyme: pyruvate kinase, encoded by Prupe.2G305000, Prupe.6G001600, Prupe.5G042500, Prupe.2G091200, Prupe.4G134000, Prupe.7G120700, Prupe.1G024200, Prupe.4G287000, Prupe.8G151100
   follows step 7

Genes (31): Prupe.2G143600, Prupe.5G075500, Prupe.1G214200, Prupe.6G339900, Prupe.6G341500, Prupe.4G102900, Prupe.1G322200, Prupe.5G197000, Prupe.3G303800, Prupe.5G024600, Prupe.1G084500, Prupe.1G311400, Prupe.7G029600, Prupe.3G157200, Prupe.4G198400, Prupe.6G300000, Prupe.3G243300, Prupe.2G281900, Prupe.5G212800, Prupe.6G063500, Prupe.7G118700, Prupe.8G211900, Prupe.2G305000, Prupe.6G001600, Prupe.5G042500, Prupe.2G091200, Prupe.4G134000, Prupe.7G120700, Prupe.1G024200, Prupe.4G287000, Prupe.8G151100

Identifier: PWY-5723
Pathway class: Generation of Precursor Metabolites and Energy
Linked pathways: pyruvate -> pyruvate decarboxylation to acetyl CoA
Evidence in the reference record: computational

Summary (from the reference record of this pathway):
Oil is a major carbon reserve in most plant seeds. Conversion of carbohydrates to oil is generally achieved by glycolysis I (from glucose 6-phosphate) and glycolysis IV (plant cytosol). Pyruvate, the end product of glycolysis, is further decarboxylated to acetyl-CoA, the precursor for fatty acid and oil biosynthesis. However, in the process, one-third of carbon is lost as CO2. An elegant experiment recently reported by Schwender et. al.[PMID 15592419], illustrated the existence of a Rubisco shunt. Comparing to glycolysis, the Rubisco shunt results in an increase of carbon conversion efficiency, yielding 20% more acetyl-CoA with 40% less carbon loss. They further showed that in oilseed rape, the Rubisco shunt is responsible for the production of 37% -75% of phosphoglycerate in the developing embryo. There are three stages in the Rubisco shunt. Stage I is composed of the non-oxidative pentose phosphate pathway (in reverse direction of what is shown in pentose phosphate pathway (non-oxidative branch)), where a series re-arrangement of carbon skeleton converts the six-carbon sugar fructose-6-phosphate to the five-carbon sugar ribulose-5-phosphate. Ribulose-5-phosphate is further converted to ribulose-1,5-bisphosphate. The net change is: 5 fructose-6-phosphate = 6 ribulose-1,5-bisphosphate Stage II is catalyzed by the carboxylase activity of Rubisco, which fixes one molecule CO2 with one molecule ribulose-1,5-bisphosphate yielding two molecules three-carbon phosphoglycerate. The net change is: 6 ribulose-1,5-bisphosphate + 6 CO2 = 12 phosphoglycerate In stage III, phosphoglycerate is converted to pyruvate via the later steps of glycolysis. Pyruvate is further metabolized to acetyl-CoA which fuels fatty acid biosynthesis (fatty acid biosynthesis initiation I and seed oil (diacylglycerol and triacylglycerol biosynthesis) accumulation. The net change is: 12 phosphoglycerate = 12 acetyl-CoA + 12 CO2 Overall, the net carbon stoichiometry via Rubisco shunt is: 5 fructose-6-phosphate = 12 acetyl-CoA + 6 CO2 Comparing to glycolysis: 5 fructose-6-phosphate = 10 acetyl-CoA + 10 CO2 Thus Rubisco shunt allows the conversion of carbohydrate into 20% more acetyl-CoA than glycolysis, and has 40% less carbon loss as CO2. Note that there is no active Calvin-Benson-Bassham cycle following the Rubisco step in developing seeds. This allows the continuation of Rubisco shunt to stage III. The whole pathway is located in the plastid.
